MapMan bin: Amino acid metabolism > biosynthesis > aspartate family > aspartate-derived amino acids > isoleucine > acetolactate synthase complex > catalytic subunit
Species: Durio zibethinus
Database: MapMan bin assignment (PLAZA 5.0)
Identifier: 4.1.2.2.8.3.1
Parent bin: Amino acid metabolism > biosynthesis > aspartate family > aspartate-derived amino acids > isoleucine > acetolactate synthase complex

Genes assigned to this bin (5):
Duzib151G0281 Duzib212G0411 Duzib175G0008 Duzib151G1066 Duzib268G0783
